Carbohydrate-active enzymes of one genome, by CAZy family (locus or protein name [GenBank protein]).
Glycoside Hydrolases (GH) in 75 proteins; GlycosylTransferases (GT) in 45 proteins; Carbohydrate Esterases (CE) in 7 proteins; Auxiliary Activitys (AA) in 2 proteins; Carbohydrate-Binding Modules (CBM) in 18 proteins

GH1
  ACS9E1_17470 [YDJ48355.1]
  ACS9E1_15065 [YDJ47914.1]
  ACS9E1_18200 (BglA) [YDJ48490.1]
  ACS9E1_22675 [YDJ51654.1]
  ACS9E1_16355 [YDJ48149.1]
  ACS9E1_07240 [YDJ50583.1]
  ACS9E1_22650 [YDJ51649.1]
  ACS9E1_00290 [YDJ49322.1]
GH2
  ACS9E1_11390 [YDJ47243.1]
  ACS9E1_05390 [YDJ50251.1]
GH3
  ACS9E1_08780 (NagZ) [YDJ51394.1]
  ACS9E1_09420 [YDJ50987.1]
  ACS9E1_15025 (BglX) [YDJ47906.1]
GH4
  ACS9E1_09195 [YDJ50947.1]
  ACS9E1_16580 [YDJ48194.1]
  ACS9E1_00100 [YDJ49285.1]
GH5
  ACS9E1_02865 [YDJ49781.1]
GH8
  ACS9E1_21230 (BcsZ) [YDJ51524.1]
GH13
  ACS9E1_00850 [YDJ49428.1]
  ACS9E1_11295 (TreY) [YDJ47224.1]
  ACS9E1_13885 (AmyA) [YDJ47700.1]
  ACS9E1_10915 [YDJ51263.1]
  ACS9E1_02505 (TreC) [YDJ49718.1]
GH18
  ACS9E1_09035 [YDJ50919.1]
GH18+CBM12
  ACS9E1_04555 [YDJ50092.1]
  ACS9E1_04685 [YDJ50117.1]
GH18+CBM5+CBM5
  ACS9E1_07600 [YDJ50655.1]
GH19+CBM73
  ACS9E1_07610 [YDJ50657.1]
GH20
  ACS9E1_02525 [YDJ49721.1]
GH23
  ACS9E1_18525 (MltC) [YDJ51500.1]
  ACS9E1_16715 (MltF) [YDJ48221.1]
  ACS9E1_04675 [YDJ50115.1]
  ACS9E1_03430 (SltY) [YDJ49885.1]
  ACS9E1_07605 (IagB) [YDJ50656.1]
  ACS9E1_13125 (EmtA) [YDJ47566.1]
GH23+CBM50+CBM50
  ACS9E1_04485 (MltD) [YDJ50079.1]
GH24
  ACS9E1_19145 [YDJ48666.1]
  ACS9E1_21165 (fragment) [YDJ49041.1]
GH31
  ACS9E1_07265 [YDJ50588.1]
  ACS9E1_00445 (YicI) [YDJ49351.1]
  ACS9E1_22125 [YDJ49204.1]
GH32
  ACS9E1_14915 [YDJ47885.1]
  ACS9E1_11455 [YDJ47255.1]
GH36
  ACS9E1_19540 [YDJ48741.1]
  ACS9E1_22010 [YDJ49181.1]
GH37
  ACS9E1_21150 [YDJ49038.1]
  ACS9E1_13105 [YDJ47562.1]
GH38
  ACS9E1_06730 (MngB) [YDJ50490.1]
  ACS9E1_02485 [YDJ49715.1]
GH43
  ACS9E1_03940 [YDJ49982.1]
GH43+CBM91
  ACS9E1_02610 [YDJ49736.1]
GH65
  ACS9E1_12185 [YDJ47392.1]
GH73
  ACS9E1_08645 (FlgJ) [YDJ50847.1]
  ACS9E1_14135 (FlgJ) [YDJ47745.1]
  ACS9E1_00855 [YDJ49429.1]
GH77
  ACS9E1_20830 (MalQ) [YDJ48980.1]
GH88
  ACS9E1_18815 [YDJ48603.1]
GH102
  ACS9E1_17870 (MltA) [YDJ48431.1]
GH103
  ACS9E1_17390 (MltB) [YDJ48339.1]
GH105
  ACS9E1_13560 (BglB) [YDJ51448.1]
GH127
  ACS9E1_00785 [YDJ49416.1]
GH154
  ACS9E1_18825 [YDJ48605.1]
GH186
  ACS9E1_10980 [YDJ51275.1]
  ACS9E1_08490 (MdoG) [YDJ50816.1]
GHnc
  ACS9E1_06375 (RlpA) [YDJ50431.1]
  ACS9E1_22955 [YDJ51580.1]
  ACS9E1_08730 (YceG) [YDJ50864.1]
  ACS9E1_02695 [YDJ49751.1]
  ACS9E1_00130 [YDJ49291.1]
GT1
  ACS9E1_07220 (IroB) [YDJ50579.1]
GT2
  ACS9E1_20970 [YDJ49006.1]
  ACS9E1_00565 [YDJ49374.1]
  ACS9E1_00595 [YDJ49380.1]
  ACS9E1_21240 (BcsA) [YDJ49054.1]
  ACS9E1_14765 (WcaA) [YDJ47856.1]
  ACS9E1_18645 (PgaC) [YDJ48569.1]
  ACS9E1_21045 (ArnC) [YDJ51520.1]
  ACS9E1_00555 [YDJ49372.1]
  ACS9E1_14745 (WcaE) [YDJ47853.1]
  ACS9E1_14625 [YDJ47830.1]
  ACS9E1_11360 [YDJ47237.1]
  ACS9E1_08495 (MdoH) [YDJ50817.1]
  ACS9E1_14620 [YDJ47829.1]
GT4
  ACS9E1_00575 [YDJ49376.1]
  ACS9E1_14690 (WcaL) [YDJ47843.1]
  ACS9E1_14720 (WcaI) [YDJ47849.1]
  ACS9E1_00635 [YDJ49388.1]
  ACS9E1_14615 [YDJ47828.1]
  ACS9E1_00570 [YDJ49375.1]
GT5
  ACS9E1_20870 (GlgA) [YDJ51517.1]
GT9
  ACS9E1_00605 (RfaC) [YDJ49382.1]
  ACS9E1_00610 (RfaF) [YDJ49383.1]
  ACS9E1_00580 (RfaQ) [YDJ49377.1]
GT17
  ACS9E1_13390 [YDJ51445.1]
GT19
  ACS9E1_04335 (LpxB) [YDJ50056.1]
GT20
  ACS9E1_13680 (OtsA) [YDJ47666.1]
GT26
  ACS9E1_21555 (WecG) [YDJ49103.1]
GT28
  ACS9E1_03840 (MurG) [YDJ49962.1]
GT30
  ACS9E1_00560 (WaaA) [YDJ49373.1]
GT35
  ACS9E1_20865 (GlgP) [YDJ48987.1]
  ACS9E1_20835 (MalP) [YDJ48981.1]
GT51
  ACS9E1_20730 (MrcA) [YDJ48960.1]
  ACS9E1_16565 (PbpC) [YDJ48191.1]
  ACS9E1_06695 (SdhB) [YDJ50483.1]
  ACS9E1_04145 (MrcB) [YDJ50018.1]
  ACS9E1_19865 (MtgA) [YDJ48802.1]
GT56
  ACS9E1_21565 [YDJ49105.1]
GT83
  ACS9E1_21030 (ArnT) [YDJ49017.1]
GT119
  ACS9E1_03835 (FtsW) [YDJ49961.1]
  ACS9E1_06380 (MrdB) [YDJ50432.1]
GT120
  ACS9E1_21560 (WzyE) [YDJ49104.1]
GT121
  ACS9E1_00590 [YDJ49379.1]
GT131
  ACS9E1_14630 [YDJ47831.1]
GTnc
  ACS9E1_14755 (WcaC) [YDJ47854.1]
CE4
  ACS9E1_08190 (PuuE) [YDJ51388.1]
CE4+GH153
  ACS9E1_18640 (PgaB) [YDJ48568.1]
CE8
  ACS9E1_06915 [YDJ50520.1]
CE9
  ACS9E1_19515 (NagA) [YDJ48736.1]
  ACS9E1_06530 (NagA) [YDJ50453.1]
CE11
  ACS9E1_03870 (LpxC) [YDJ49968.1]
CEnc
  ACS9E1_09200 (ChbG) [YDJ50948.1]
AA10+CBM5
  ACS9E1_04580 [YDJ50097.1]
AA10+CBM73
  ACS9E1_02530 (GbpA) [YDJ49722.1]
CBM5
  ACS9E1_04590 [YDJ50099.1]
CBM34+GH13
  ACS9E1_05070 (MalZ) [YDJ50190.1]
CBM48+GH13
  ACS9E1_20885 (GlgB) [YDJ48990.1]
  ACS9E1_11300 (TreZ) [YDJ47225.1]
  ACS9E1_20880 (GlgX) [YDJ48989.1]
  ACS9E1_11290 (GlgX) [YDJ47223.1]
CBM50
  ACS9E1_18810 (LysM) [YDJ48602.1]
  ACS9E1_13470 (MepM) [YDJ47626.1]
  ACS9E1_17625 (NlpD) [YDJ48385.1]
  ACS9E1_18135 (ActS) [YDJ48478.1]

Together, these records describe Enterobacter bugandensis U26840.